Organism: Manihot esculenta
Source: MapMan bin assignment (MapMan store resource 540)

Genes assigned to this bin (3):
- LOC110602986 (uncharacterized LOC110602986)
- LOC110603651 (uncharacterized LOC110603651)
- LOC110611809 (uncharacterized LOC110611809)

MapMan bin: Photosynthesis > photophosphorylation > photosystem II > PS-II complex > component PsbX
Identifier: 1.1.1.2.12
Parent bin: Photosynthesis > photophosphorylation > photosystem II > PS-II complex
